Cell cycle organisation > DNA replication > initiation > MCM8-9 auxiliary complex > component MCM8
Tripterygium wilfordii, MapMan bin assignment (PLAZA 5.0)

Identifier: 13.2.2.2.1
Parent bin: Cell cycle organisation > DNA replication > initiation > MCM8-9 auxiliary complex

Genes assigned to this bin (1):
- TWI74G0816
